Lipoprotein biosynthesis (signal peptide cleavage) in Luteimicrobium xylanilyticum

Class: Protein modification. Proteins placed by automatic annotation (unreviewed entries).

Other members. Genes: lspA (KDY119_01513, A0A5P9Q9A2)
